MapMan bin: Photosynthesis > photophosphorylation > linear electron flow > ferredoxin-NADP reductase (FNR) activity > FNR-regulatory protein (LIR1)
Species: Beta vulgaris
Database: MapMan bin assignment (PLAZA 5.0)
Identifier: 1.1.5.2.3
Parent bin: Photosynthesis > photophosphorylation > linear electron flow > ferredoxin-NADP reductase (FNR) activity

Genes assigned to this bin (1):
- EL10Ac6g13399
